# mRNA surveillance pathway - Yamadazyma tenuis
KEGG pathway cten03015
Organism: Yamadazyma tenuis (Eukaryotes > Fungi > Ascomycetes > Pichiomycetes)
Genes are placed on KEGG's reference pathway by orthology. The organism may not use every step.
Class: Genetic Information Processing > Translation

## Interactions and regulation (reference wiring, genes placed by orthology)
  GCR3 binds CBC2.
  The complex of FIP1 + YSH1 + PSN45_000031 + CFT1 + YTH1 binds the complex of PFS2 + SWD2 + MPE1 + GLC7 + SSU72.
  PSN45_004845 binds the complex of PSN45_005049/PSN45_003344 + RNA14.

## Genes
  ABD1 (18250620): mRNA cap guanine-N7 methyltransferase [K00565; EC 2.1.1.56]
  ERF1 (18249443): peptide chain release factor subunit 1 [K03265]
  TPD3 (18245784): serine/threonine-protein phosphatase 2A regulatory subunit A [K03456]
  CDC55 (18245361): serine/threonine-protein phosphatase 2A regulatory subunit B [K04354]
  PPH21 (18250846): protein phosphatase type 2A [K04382; EC 3.1.3.16]
  PSN45_004845 (18248752): symplekin [K06100]
  GLC7 (18247141): type 1 serine\/threonine-protein phosphatase catalytic subunit glc7 [K06269; EC 3.1.3.16]
  DOM34 (18246089): protein pelota [K06965]
  RTS1 (90982280): serine/threonine-protein phosphatase 2A regulatory subunit B' [K11584]
  SUB2 (18249322): Suppressor of the cold-sensitive snRNP biogenesis mutant brr1-1 [K12812; EC 5.6.2.7]
  YRA1 (18247828): THO complex subunit 4 [K12881]
  PSN45_001908 (18248279): THO complex subunit 4 [K12881]
  GCR3 (18249124): nuclear cap-binding protein subunit 1 [K12882]
  CBC2 (18247146): nuclear cap-binding protein subunit 2 [K12883]
  FAL1 (18249421): RNA helicase [K13025; EC 5.6.2.7]
  PAB1 (18250000): polyadenylate-binding protein [K13126]
  MEX67 (18247335): nuclear RNA export factor [K14284]
  PAP1 (18250356): polynucleotide adenylyltransferase [K14376; EC 2.7.7.19]
  PSN45_002319 (18248108): polyadenylate-binding protein 2 [K14396]
  PSN45_003307 (18245552): pre-mRNA cleavage complex 2 protein Pcf11 [K14400]
  CFT1 (18246085): cleavage and polyadenylation specificity factor subunit 1 [K14401]
  PSN45_000031 (18250787): cleavage and polyadenylation specificity factor subunit 2 [K14402]
  YSH1 (18245696): cleavage and polyadenylation specificity factor subunit 3 [K14403; EC 3.1.27.-]
  YTH1 (18248185): cleavage and polyadenylation specificity factor subunit 4 [K14404]
  FIP1 (18248535): pre-mRNA 3'-end-processing factor FIP1 [K14405]
  PSN45_005049 (18246988): cleavage stimulation factor subunit 2 [K14407]
  PSN45_003344 (18250166): cleavage stimulation factor subunit 2 [K14407]
  RNA14 (18250880): cleavage stimulation factor subunit 3 [K14408]
  SWD2 (18247787): COMPASS component SWD2 [K14962]
  MPE1 (18249586): protein MPE1 [K15541]
  PFS2 (18247613): polyadenylation factor subunit 2 [K15542]
  SSU72 (18247737): RNA polymerase II subunit A C-terminal domain phosphatase [K15544; EC 3.1.3.16]
  DBP5 (18250868): RNA helicase required for poly(A+) mRNA export [K18655; EC 5.6.2.7]
